# Base excision repair - Hydrogenobacter thermophilus
KEGG pathway hte03410
Organism: Hydrogenobacter thermophilus (Prokaryotes > Bacteria > Aquificota > Hydrogenobacter)
Derived from the reference map by orthology, which does not show that the pathway is active here.
Class: Genetic Information Processing > Replication and repair

[Genes]
* Hydth_0744: endonuclease III [K10773; EC 3.2.2.-, 4.2.99.18]
* Hydth_0035: DNA-(apurinic or apyrimidinic site) lyase [K10773; EC 3.2.2.-, 4.2.99.18]
* Hydth_0123: phage SPO1 DNA polymerase-related protein [K21929; EC 3.2.2.27]
* Hydth_0510: exodeoxyribonuclease III Xth [K01142; EC 3.1.11.2]
* Hydth_0839: apurinic endonuclease Apn1 [K01151; EC 3.1.21.2]
* Hydth_1285: single-stranded-DNA-specific exonuclease RecJ [K07462; EC 3.1.-.-]
